A KEGG organism pathway
Organism: Agathobacter rectalis ATCC 33656 (Prokaryotes > Bacteria > Clostridia > Agathobacter)
Genes are placed on KEGG's reference pathway by orthology. The organism may not use every step.

Reactions
  L-Glutamate <=> Ammonia + 2-Oxoglutarate. L-Glutamate + NADP+ + H2O <=> 2-Oxoglutarate + Ammonia + NADPH + H+ (R00248, EC 1.4.1.13, 1.4.1.4). Catalysed by glutamate dehydrogenase (NADP+): EUBREC_3138; glutamate synthase (NADPH) large chain: EUBREC_2274; glutamate synthase (NADPH) small chain: EUBREC_2273, EUBREC_1829.
  L-Glutamine + 2-Oxoglutarate => L-Glutamate. 2 L-Glutamate + NADP+ <=> L-Glutamine + 2-Oxoglutarate + NADPH + H+ (R00114, EC 1.4.1.13). Catalysed by glutamate synthase (NADPH) large chain: EUBREC_2274; glutamate synthase (NADPH) small chain: EUBREC_2273, EUBREC_1829.
  L-Glutamate => L-Glutamine. ATP + L-Glutamate + Ammonia <=> ADP + Orthophosphate + L-Glutamine (R00253, EC 6.3.1.2). Catalysed by glutamine synthetase: EUBREC_0701, EUBREC_2543.
  L-Glutamine => Ammonia + L-Glutamate. L-Glutamine + H2O <=> L-Glutamate + Ammonia (R00256, EC 6.3.5.5). Catalysed by carbamoyl-phosphate synthase large subunit: EUBREC_0732; carbamoyl-phosphate synthase small subunit: EUBREC_0731.
  L-Glutamine => Carbamoyl phosphate. 2 ATP + L-Glutamine + HCO3- + H2O <=> 2 ADP + Orthophosphate + L-Glutamate + Carbamoyl phosphate (R00575, EC 6.3.5.5). Catalysed by carbamoyl-phosphate synthase large subunit: EUBREC_0732; carbamoyl-phosphate synthase small subunit: EUBREC_0731.
  L-Glutamine => D-Glucosamine 6-phosphate. L-Glutamine + D-Fructose 6-phosphate <=> L-Glutamate + D-Glucosamine 6-phosphate (R00768, EC 2.6.1.16). Catalysed by glutamine---fructose-6-phosphate transaminase (isomerizing): EUBREC_0825.
  L-Glutamine => 5-Phosphoribosylamine. 5-Phosphoribosylamine + Diphosphate + L-Glutamate <=> L-Glutamine + 5-Phospho-alpha-D-ribose 1-diphosphate + H2O (R01072, EC 2.4.2.14). Catalysed by amidophosphoribosyltransferase: EUBREC_1527.
  L-Alanine <=> Pyruvate. L-Alanine + 2-Oxoglutarate <=> Pyruvate + L-Glutamate (R00258, EC 2.6.1.2). Catalysed by alanine-synthesizing transaminase: EUBREC_1366.
  L-Aspartate <=> Oxaloacetate. L-Aspartate + 2-Oxoglutarate <=> Oxaloacetate + L-Glutamate (R00355, EC 2.6.1.1). Catalysed by aspartate aminotransferase: EUBREC_0560.
  L-Aspartate => Oxaloacetate. L-Aspartate + H2O + Oxygen <=> Oxaloacetate + Ammonia + Hydrogen peroxide (R00357, EC 1.4.3.16). Catalysed by L-aspartate oxidase: EUBREC_1034.
  L-Aspartate => L-Asparagine. ATP + L-Aspartate + Ammonia <=> AMP + Diphosphate + L-Asparagine (R00483, EC 6.3.1.1). Catalysed by aspartate--ammonia ligase: EUBREC_1360.
  L-Aspartate <=> L-Asparagine. ATP + L-Aspartate + L-Glutamine + H2O <=> AMP + Diphosphate + L-Asparagine + L-Glutamate (R00578, EC 6.3.5.4). Catalysed by asparagine synthase (glutamine-hydrolysing): EUBREC_0144.
  L-Aspartate => N6-(1,2-Dicarboxyethyl)-AMP. GTP + IMP + L-Aspartate <=> GDP + Orthophosphate + N6-(1,2-Dicarboxyethyl)-AMP (R01135, EC 6.3.4.4). Catalysed by adenylosuccinate synthase: EUBREC_2268, EUBREC_1087.
  N6-(1,2-Dicarboxyethyl)-AMP => Fumarate. N6-(1,2-Dicarboxyethyl)-AMP <=> Fumarate + AMP (R01083, EC 4.3.2.2). Catalysed by adenylosuccinate lyase: EUBREC_1528.
  L-Aspartate => N-Carbamoyl-L-aspartate. Carbamoyl phosphate + L-Aspartate <=> Orthophosphate + N-Carbamoyl-L-aspartate (R01397, EC 2.1.3.2). Catalysed by aspartate carbamoyltransferase catalytic subunit: EUBREC_2349; aspartate carbamoyltransferase regulatory subunit: EUBREC_2348.
  L-Aspartate => N-(L-Arginino)succinate. ATP + L-Citrulline + L-Aspartate <=> AMP + Diphosphate + N-(L-Arginino)succinate (R01954, EC 6.3.4.5). Catalysed by argininosuccinate synthase: EUBREC_1607.
  N-(L-Arginino)succinate => Fumarate. N-(L-Arginino)succinate <=> Fumarate + L-Arginine (R01086, EC 4.3.2.1). Catalysed by argininosuccinate lyase: EUBREC_2153.

Name of this pathway: Alanine, aspartate and glutamate metabolism - Agathobacter rectalis ATCC 33656
KEGG pathway ere00250
Class: Metabolism > Amino acid metabolism
